Asparagine biosynthesis

Organism: Echinochloa crus-galli
Source: Plant Reactome R-ECG-1119553; GO: obsolete L-asparagine biosynthetic process from oxaloacetate (GO:0019266)

Inferred computationally, by protein orthology, from the curated rice pathway; names of forms and residue numbers follow that pathway's proteins.

Parent pathway: Amino acid biosynthesis

Steps (the source gives no order):

Step 1: Conversion of L-Glu to L-Asp
L-Glu + OA => L-Asp + 2OG
Takes place in: plastid stroma
Catalyst: aspartate aminotransferase, L-aspartate:2-oxoglutarate transaminase activity (EC 2.6.1.1)
Where:
  L-Glu = L-glutamate(1-)
  OA = oxaloacetate(2-)
  L-Asp = L-aspartate(1-)
  2OG = 2-oxoglutarate(2-)
  aspartate aminotransferase = any of Homologues of aspartate aminotransferase, Homologues of aspartate transaminase, Homologues of Aminotransferase
  Homologues of aspartate aminotransferase = any of scaffold171.211, scaffold15.722, scaffold229.142
  Homologues of aspartate transaminase = any of scaffold42.136, scaffold6.421, scaffold51.227
  Homologues of Aminotransferase = any of scaffold145.41, scaffold31.573, scaffold33.504
Follows, from another pathway: Asparaginase (in Asparagine degradation I)

Step 2: Formation of L-Asn catalyzed by asparagine synthase
L-Gln + L-Asp + ATP + H2O => PPi + L-Glu + L-Asn + AMP
Takes place in: cytosol
Catalyst: Homologues of asparagine synthetase, asparagine synthase (glutamine-hydrolyzing) activity (EC 6.3.5.4)
Where:
  L-Gln = L-glutamine zwitterion
  L-Asn = L-asparagine zwitterion
  Homologues of asparagine synthetase = any of scaffold44.467, scaffold30.231, scaffold227.20
Follows, from another pathway: Aspartate aminotransferase (in Aspartate biosynthesis I)

Step 3: Formation of L-Asn catalyzed by aspartate-ammonia ligase
L-Asp + NH3 + ATP => PPi + L-Asn + AMP
Takes place in: cytosol
Catalyst: Homologues of asparagine synthetase, aspartate-ammonia ligase activity (EC 6.3.1.1)

Genes (12): scaffold145.41, scaffold15.722, scaffold171.211, scaffold227.20, scaffold229.142, scaffold30.231, scaffold31.573, scaffold33.504, scaffold42.136, scaffold44.467, scaffold51.227, scaffold6.421